Methylglyoxal degradation in Ceyx cyanopectus

Class: Secondary metabolite metabolism. Proteins placed by automatic annotation (unreviewed entries).

Sub-pathway: (R)-lactate from methylglyoxal
Step 1 of 2: lactoylglutathione lyase (EC 4.4.1.5). Genes: Glo1 (CEYCYA_R08755, A0A7L4NDW8)
  (R)-S-lactoylglutathione = methylglyoxal + glutathione [RHEA:19069]
